A KEGG organism pathway
Organism: Mycoplasma putrefaciens KS1 (Prokaryotes > Bacteria > Mycoplasmatota > Mycoplasma)
Genes are placed on KEGG's reference pathway by orthology. The organism may not use every step.

## Reactions
  5-Amino-6-(5'-phospho-D-ribitylamino)uracil => 5-Amino-6-(1-D-ribitylamino)uracil. 5-Amino-6-(5'-phospho-D-ribitylamino)uracil + H2O <=> 5-Amino-6-(1-D-ribitylamino)uracil + Orthophosphate (R07280, EC 3.1.3.104). Catalysed by 5-amino-6-(5-phospho-D-ribitylamino)uracil phosphatase: MPUT_0642.
  Riboflavin => FMN. ATP + Riboflavin <=> ADP + FMN (R00549, EC 2.7.1.26). Catalysed by riboflavin kinase / FMN adenylyltransferase: MPUT_0446, ribF (MPUT_0467).
  FMN => FAD. ATP + FMN <=> Diphosphate + FAD (R00161, EC 2.7.7.2). Catalysed by riboflavin kinase / FMN adenylyltransferase: MPUT_0446, ribF.

The pathway described above: Riboflavin metabolism - Mycoplasma putrefaciens KS1
KEGG pathway mpf00740
Class: Metabolism > Metabolism of cofactors and vitamins
